Organism: Trochodendron aralioides
Source: MapMan bin assignment (PLAZA 5.0)

Genes assigned to this bin (1):
- TAR383G0263

MapMan bin: Cell wall organisation > sporopollenin > biosynthesis > acyl-CoA synthetase (ACS5)
Identifier: 21.8.1.3
Parent bin: Cell wall organisation > sporopollenin > biosynthesis
